CTP biosynthesis via salvage pathway in Anopheles melas

Class: Pyrimidine metabolism. Proteins placed by automatic annotation (unreviewed entries).

Sub-pathway: CTP from cytidine
Step 1 of 3: uridine/cytidine kinase (EC 2.7.1.48). Genes: AMEC009358 (A0A182TW47)
  uridine + ATP = UMP + ADP + H(+) [RHEA:16825]
  cytidine + ATP = CMP + ADP + H(+) [RHEA:24674]
